Organism: Miscanthus sinensis
Source: MapMan bin assignment (PLAZA 5.0)

Genes assigned to this bin (6):
Misin05G018300, Misin05G018400, Misin06G008400, Misin16G258700, Misin17G258900, MisinT476400

MapMan bin: Phytohormone action > jasmonic acid > conjugation and degradation > jasmonoyl-amino acid synthetase (JAR1)
Identifier: 11.7.3.2
Parent bin: Phytohormone action > jasmonic acid > conjugation and degradation
